Pathway: Arginine and proline metabolism - Gemmatimonas phototrophica
KEGG pathway gph00330
Organism: Gemmatimonas phototrophica (Prokaryotes > Bacteria > Gemmatimonadota > Gemmatimonas)
Derived from the reference map by orthology, which does not show that the pathway is active here.
Only part of this genome's gene assignments is listed here.
Class: Metabolism > Amino acid metabolism

## GABA biosynthesis, eukaryotes, putrescine => GABA (module M00135, partly present)
1. Putrescine => N-Acetylputrescine. Reaction R01156.
2. N-Acetylputrescine => N4-Acetylaminobutanal. N-Acetylputrescine + H2O + Oxygen <=> N4-Acetylaminobutanal + Ammonia + Hydrogen peroxide (R04025, EC 1.4.3.4). Catalysed by monoamine oxidase: GEMMAAP_04280.
3. N4-Acetylaminobutanal => 4-Acetamidobutanoate. N4-Acetylaminobutanal + NAD+ + H2O <=> 4-Acetamidobutanoate + NADH + H+ (R05050, EC 1.2.1.3). Catalysed by aldehyde dehydrogenase (NAD+): GEMMAAP_10675.
4. 4-Acetamidobutanoate => 4-Aminobutanoate. Reaction R01987.

## Further reactions
L-Arginine => Agmatine. L-Arginine <=> Agmatine + CO2 (R00566, EC 4.1.1.19). Catalysed by arginine decarboxylase: GEMMAAP_10635.
L-Ornithine <=> L-Glutamate 5-semialdehyde. L-Ornithine + 2-Oxoglutarate <=> L-Glutamate 5-semialdehyde + L-Glutamate (R00667, EC 2.6.1.13). Catalysed by ornithine--oxo-acid transaminase: rocD (GEMMAAP_16425).
L-Arginine => L-Ornithine. L-Arginine + H2O <=> L-Ornithine + Urea (R00551, EC 3.5.3.1). Catalysed by arginase: GEMMAAP_16420.
4-Guanidinobutanamide => 4-Guanidinobutanoate. 4-Guanidinobutanamide + H2O <=> 4-Guanidinobutanoate + Ammonia (R03180, EC 3.5.1.4). Catalysed by amidase: GEMMAAP_01635.
4-Aminobutyraldehyde => 4-Aminobutanoate. 4-Aminobutyraldehyde + NADP+ + H2O <=> 4-Aminobutanoate + NADPH + H+ (R01986, EC 1.2.1.3). Catalysed by aldehyde dehydrogenase (NAD+): GEMMAAP_10675.
4-Aminobutyraldehyde => 4-Aminobutanoate. 4-Aminobutyraldehyde + NAD+ + H2O <=> 4-Aminobutanoate + NADH + H+ (R02549, EC 1.2.1.3). Catalysed by aldehyde dehydrogenase (NAD+): GEMMAAP_10675.
N-Methylhydantoin <=> N-Carbamoylsarcosine. ATP + N-Methylhydantoin + 2 H2O <=> ADP + Orthophosphate + N-Carbamoylsarcosine (R03187, EC 3.5.2.14). Catalysed by N-methylhydantoinase B: GEMMAAP_06770.
L-erythro-4-Hydroxyglutamate => (4R)-4-Hydroxy-2-oxoglutarate. L-erythro-4-Hydroxyglutamate + 2-Oxoglutarate <=> (4R)-4-Hydroxy-2-oxoglutarate + L-Glutamate (R05052, EC 2.6.1.1). Catalysed by aspartate aminotransferase: GEMMAAP_04675.
L-erythro-4-Hydroxyglutamate => (4R)-4-Hydroxy-2-oxoglutarate. D-Aspartate + (4R)-4-Hydroxy-2-oxoglutarate <=> Oxaloacetate + L-erythro-4-Hydroxyglutamate (R05053, EC 2.6.1.21). Catalysed by D-alanine transaminase: GEMMAAP_14145.
Peptide => L-Proline. Peptide + H2O <=> L-Proline + Peptide (R00135, EC 3.4.11.5). Catalysed by proline iminopeptidase: GEMMAAP_05690.
